Organism: Candidatus Trichorickettsia mobilis, genome GCF_963422225.1 (Alphaproteobacteria); 2 of 7 orthologous groups of one pathway present.

- PncA, Ureidoacrylate amidohydrolase (COG1335; EC 3.5.1.110): R2I74_RS00115 (WP_316353012.1, 191 aa)
  (1) (Z)-3-ureidoacrylate + H2O + H(+) = (Z)-3-aminoacrylate + NH4(+) + CO2. (2) (Z)-2-methylureidoacrylate + H2O + H(+) = (Z)-2-methylaminoacrylate + NH4(+) + CO2
- RutF, NADH-flavin reductase (COG1853; EC 1.5.1.42): R2I74_RS01250 (WP_316355239.1, 147 aa)
  FMNH2 + NAD(+) = FMN + NADH + 2 H(+)
Not found in this genome: SsuD (COG2141), RidA (COG0251), NfnB (COG0778), YdfG (COG4221), UraA (COG2233)

Pathway or system: Pyrimidine degradation.
